Prephenate biosynthesis in Marinobacter manganoxydans MnI7-9

Class: Metabolic intermediate biosynthesis. Proteins placed by automatic annotation (unreviewed entries).

Sub-pathway: prephenate from chorismate
Step 1 of 1: chorismate mutase (EC 5.4.99.5); prephenate dehydratase (EC 4.2.1.51). Genes: KYE_07904 (G6YRX4)
  chorismate = prephenate [RHEA:13897]
  prephenate + H(+) = 3-phenylpyruvate + CO2 + H2O [RHEA:21648]
